Organism: Oropetium thomaeum
Source: PlantRegMap
Method: promoter motif matches that lie in conserved elements or pass the FunTFBS conservation filter

Targets with a functional binding site (FunTFBS) (10):
Oropetium_20150105_01285, Oropetium_20150105_22551, Oropetium_20150105_13102, Oropetium_20150105_11652, Oropetium_20150105_20272, Oropetium_20150105_04795, Oropetium_20150105_07221, Oropetium_20150105_05392, Oropetium_20150105_05678, Oropetium_20150105_14607

Targets with a motif in a conserved element (37):
Oropetium_20150105_04095, Oropetium_20150105_04100, Oropetium_20150105_04577, Oropetium_20150105_04635, Oropetium_20150105_04940, Oropetium_20150105_04941, Oropetium_20150105_05464, Oropetium_20150105_05494, Oropetium_20150105_05537, Oropetium_20150105_05706, Oropetium_20150105_05722, Oropetium_20150105_06394, Oropetium_20150105_06594, Oropetium_20150105_07615, Oropetium_20150105_07616, Oropetium_20150105_08418, Oropetium_20150105_09995, Oropetium_20150105_10618, Oropetium_20150105_11221, Oropetium_20150105_12518, Oropetium_20150105_12617, Oropetium_20150105_14414, Oropetium_20150105_14581, Oropetium_20150105_14710, Oropetium_20150105_15257,
Oropetium_20150105_15481, Oropetium_20150105_17554, Oropetium_20150105_17630, Oropetium_20150105_18336, Oropetium_20150105_18550, Oropetium_20150105_19191, Oropetium_20150105_19848, Oropetium_20150105_22034, Oropetium_20150105_22658, Oropetium_20150105_24157, Oropetium_20150105_24635, Oropetium_20150105_26423

Regulon: Oropetium_20150105_22595 targets
